Pathway: Tryptophan metabolism - Mycobacterium hainanense
KEGG pathway mhaf00380
Organism: Mycobacterium hainanense (Prokaryotes > Bacteria > Actinomycetota > Mycobacterium)
Projected from a reference pathway through KEGG orthologs, so not all of it need apply to this organism.
Only part of this genome's gene assignments is listed here.
Class: Metabolism > Amino acid metabolism

Reactions
3-Hydroxyanthranilate => Cinnavalininate. 2 3-Hydroxyanthranilate + 4 Oxygen <=> Cinnavalininate + 2 Superoxide + 2 Hydrogen peroxide + 2 H+ (R02670, EC 1.11.1.21, 1.11.1.6). Catalysed by catalase: ACEL92_02195; catalase-peroxidase: katG (ACEL92_12965).
Indole-3-acetaldehyde => Indole-3-acetate. Indole-3-acetaldehyde + NAD+ + H2O <=> Indole-3-acetate + NADH + H+ (R02678, EC 1.2.1.3). Catalysed by aldehyde dehydrogenase (NAD+): ACEL92_09450.
(Indol-3-yl)acetamide => Indole-3-acetate. (Indol-3-yl)acetamide + H2O <=> Indole-3-acetate + Ammonia (R03096, EC 3.5.1.4). Catalysed by amidase: ACEL92_18405.
3-Hydroxykynurenamine => 4,8-Dihydroxyquinoline. 3-Hydroxykynurenamine + Oxygen <=> 4,8-Dihydroxyquinoline + Ammonia + Hydrogen peroxide (R04907, EC 1.4.3.4). Catalysed by monoamine oxidase: ACEL92_20440.
2-Oxoadipate => Glutaryl-CoA. 2-Oxoadipate + CoA + NAD+ <=> Glutaryl-CoA + CO2 + NADH + H+ (R01933, EC 1.2.1.-). Catalysed by dihydrolipoyl dehydrogenase: lpdA (ACEL92_24030).
Acetoacetyl-CoA => Acetyl-CoA. 2 Acetyl-CoA <=> CoA + Acetoacetyl-CoA (R00238, EC 2.3.1.9). Catalysed by acetyl-CoA C-acetyltransferase: ACEL92_05010, ACEL92_13560.
5-Hydroxykynurenamine => 4,6-Dihydroxyquinoline. 5-Hydroxykynurenamine + H2O + Oxygen <=> 4,6-Dihydroxyquinoline + Ammonia + Hydrogen peroxide + H2O (R04908, EC 1.4.3.4). Catalysed by monoamine oxidase: ACEL92_20440.
Serotonin => 5-Hydroxyindoleacetaldehyde. Serotonin + H2O + Oxygen <=> 5-Hydroxyindoleacetaldehyde + Ammonia + Hydrogen peroxide (R02908, EC 1.4.3.4). Catalysed by monoamine oxidase: ACEL92_20440.
5-Hydroxyindoleacetaldehyde => 5-Hydroxyindoleacetate. 5-Hydroxyindoleacetaldehyde + NAD+ + H2O <=> 5-Hydroxyindoleacetate + H+ + NADH (R04903, EC 1.2.1.3). Catalysed by aldehyde dehydrogenase (NAD+): ACEL92_09450.
Tryptamine => Indole-3-acetaldehyde. Tryptamine + H2O + Oxygen <=> Indole-3-acetaldehyde + Ammonia + Hydrogen peroxide (R02173, EC 1.4.3.4). Catalysed by monoamine oxidase: ACEL92_20440.
